MapMan bin: External stimuli response > salinity > SOS (Salt Overly Sensitive) signalling pathway > regulatory factor (SOS5)
Species: Pisum sativum
Database: MapMan bin assignment (PLAZA 5.0)
Identifier: 26.6.1.4
Parent bin: External stimuli response > salinity > SOS (Salt Overly Sensitive) signalling pathway

Genes assigned to this bin (1):
- Psat1g151360
